FAD biosynthesis in Catellicoccus marimammalium M35/04/3

Class: Cofactor biosynthesis. Proteins placed by automatic annotation (unreviewed entries).

Sub-pathway: FAD from FMN
Step 1 of 1: FAD synthase (EC 2.7.7.2); riboflavin kinase (EC 2.7.1.26). Genes: C683_1239 (K8Z7I6)
  FMN + ATP + H(+) = FAD + diphosphate [RHEA:17237]
  riboflavin + ATP = FMN + ADP + H(+) [RHEA:14357]
